Pathway: SNARE interactions in vesicular transport - Bombyx mandarina (wild silkworm)
KEGG pathway bman04130
Organism: Bombyx mandarina (wild silkworm) (Eukaryotes > Animals > Insects > Lepidoptera)
Derived from the reference map by orthology, which does not show that the pathway is active here.
Class: Genetic Information Processing > Folding, sorting and degradation

## Interactions and regulation (reference wiring, genes placed by orthology)
114245034 [VAMP2]/114250441 [VAMP2]/114250450 [VAMP2] activates Syx1A.
Ykt6 activates the complex of Vti1a + Syx7.
Bet1 activates the complex of Sec22 + Membrin + Syx5.
Sec22 activates the complex of Sec20 + Use1.

## Genes
Syx1A (149502162): syntaxin 1A [K04560]
Syx7 (114250037): syntaxin-7 [K08488]
Syx16 (114249436): syntaxin-16 [K08489]
Syx5 (114244775): syntaxin-5 isoform X1 [K08490]
Syx17 (114244208): syntaxin-17 isoform X1 [K08491]
Vti1a (114251080): vesicle transport through interaction with t-SNAREs homolog 1A [K08493]
Gos28 (114247692): Golgi SNAP receptor complex member 1 [K08495]
Membrin (114248983): probable Golgi SNAP receptor complex member 2 [K08496]
Sec20 (114243215): vesicle transport protein SEC20 [K08497]
Syx6 (114244557): syntaxin-6 [K08498]
Bet1 (114252617): BET1 homolog [K08504]
Use1 (114243280): vesicle transport protein USE1 [K08507]
Vamp7 (114241752): vesicle-associated membrane protein 7 [K08515]
LOC114241786 (114241786): vesicle-associated membrane protein 7-like [K08515]
Ykt6 (114249108): synaptobrevin homolog YKT6 [K08516]
Sec22 (114242581): vesicle-trafficking protein SEC22b-B [K08517]
114245034: synaptobrevin-1-like [K13504]
114250441: vesicle-associated membrane protein 2 isoform X1 [K13504]
114250450: vesicle-associated membrane protein 2-like [K13504]
